Cationic antimicrobial peptide (CAMP) resistance - Planctellipticum variicoloris
KEGG pathway pvar01503
Organism: Planctellipticum variicoloris (Prokaryotes > Bacteria > Planctomycetota > Planctellipticum)
The steps and any description are KEGG's general ones. This genome's genes are matched to them by orthology.
Class: Human Diseases > Drug resistance: antimicrobial

Cationic antimicrobial peptides (CAMPs) play an important role in host defense against microbial infection and are key components of the innate immune response. These are found among all classes of life ranging from prokaryotes to humans. In addition to the natural peptides, thousands of synthetic variants have been produced. CAMPs weaken the integrity of the bacterial inner and outer membranes and subsequently kill bacterial cells. On the other hand, bacteria have developed a number of mechanisms against CAMPs. These resistance mechanisms include decreased affinity to CAMPs by substitution of anionic cell surface constituents with cationic molecules; biosynthesis and crosslinking of cell envelope components; external trapping mechanisms that bind or neutralize the CAMPs by direct secretion of proteins, or the release of CAMPs binding molecules from the host cell surface; membrane efflux pumps; and production of peptidases.

## Interactions and regulation (reference wiring, genes placed by orthology)
* Key: -> activation, -| inhibition, => induced expression, =| repressed expression, --- binding, -+- dissociation, ..> indirect effect, -/- lost interaction, ... state change.
* lpxA -> KDO2-lipid A

## Genes
* SH412_000687: Do family serine endopeptidase [K04771; EC 3.4.21.107]
* SH412_001209: trypsin-like peptidase domain-containing protein [K04771; EC 3.4.21.107]
* SH412_001560: trypsin-like peptidase domain-containing protein [K04771; EC 3.4.21.107]
* SH412_002659: PDZ domain-containing protein [K04771; EC 3.4.21.107]
* SH412_000473: peptidylprolyl isomerase [K03767; EC 5.2.1.8]
* SH412_003669: efflux RND transporter periplasmic adaptor subunit [K03585]
* lpxA (SH412_000009): acyl-ACP--UDP-N-acetylglucosamine O-acyltransferase [K00677; EC 2.3.1.129]
* lpxA (SH412_004078): acyl-ACP--UDP-N-acetylglucosamine O-acyltransferase [K00677; EC 2.3.1.129]
